# Pediococcus acidilactici PB22

Carbohydrate-active enzymes of this genome, by CAZy family (locus or protein name [GenBank protein]).
Taxonomy ID: 1254
Lineage: cellular organisms; Bacteria; Bacillati; Bacillota; Bacilli; Lactobacillales; Lactobacillaceae; Pediococcus; group; Pediococcus acidilactici
Glycoside Hydrolases (GH) in 31 proteins; GlycosylTransferases (GT) in 27 proteins; Carbohydrate Esterases (CE) in 2 proteins; Auxiliary Activitys (AA) in 1 proteins; Carbohydrate-Binding Modules (CBM) in 5 proteins

GH1 (7): CYD95_03145 [AZP90380.1]; CYD95_01170 [AZP90030.1]; CYD95_05320 [AZP90797.1]; CYD95_02685 [AZP90314.1]; CYD95_00400 [AZP89890.1]; CYD95_09105 [AZP91494.1]; CYD95_03325 [AZP90415.1]
GH2 (2): CYD95_04720 [AZP90683.1]; CYD95_03445 [AZP90437.1]
GH3 (1): CYD95_03130 [AZP90377.1]
GH13 (1): CYD95_03015 (TreC) [AZP90355.1]
GH25 (2): CYD95_02745 [AZP90326.1]; CYD95_04475 [AZP90636.1]
GH29 (1): CYD95_09330 [AZP91536.1]
GH31 (2): CYD95_08410 [AZP91362.1]; CYD95_00715 [AZP89947.1]
GH38 (2): CYD95_03380 [AZP90425.1]; CYD95_03315 [AZP90413.1]
GH43 (1): CYD95_00875 [AZP89976.1]
GH43+CBM91 (1): CYD95_08950 [AZP91465.1]
GH63 (1): CYD95_02665 [AZP90311.1]
GH73 (2): CYD95_02045 [AZP90201.1]; CYD95_07100 [AZP91126.1]
GH78 (2): CYD95_03750 [AZP90497.1]; CYD95_03250 [AZP90401.1]
GH123 (1): neuraminidase [AZP90382.1]
GH125 (1): CYD95_03385 [AZP90426.1]
GH126 (1): CYD95_01295 [AZP90055.1]
GH170 (2): CYD95_00950 [AZP89991.1]; CYD95_09340 [AZP91538.1]
GT2 (9): CYD95_01310 [AZP90058.1]; CYD95_08240 [AZP91330.1]; CYD95_08695 [AZP91414.1]; CYD95_00480 [AZP89903.1]; CYD95_08210 [AZP91324.1]; CYD95_08690 [AZP91413.1]; CYD95_00395 [AZP89889.1]; CYD95_08225 [AZP91327.1]; CYD95_02620 (fragment) [AZP90302.1]
GT4 (6): CYD95_00925 [AZP89986.1]; CYD95_02820 [AZP90340.1]; CYD95_00920 [AZP89985.1]; CYD95_02815 [AZP90339.1]; CYD95_06965 [AZP91099.1]; CYD95_09200 [AZP91513.1]
GT8+GT8 (2): CYD95_00890 [AZP89979.1]; CYD95_02425 [AZP90268.1]
GT14 (1): CYD95_02605 [AZP90299.1]
GT26 (2): CYD95_09230 [AZP91519.1]; CYD95_07845 [AZP91264.1]
GT28 (1): CYD95_06065 (MurG) [AZP90940.1]
GT51 (2): CYD95_04800 [AZP90698.1]; CYD95_03530 [AZP90453.1]
GT111 (1): CYD95_02600 [AZP90298.1]
GT119 (2): CYD95_05910 [AZP90910.1]; CYD95_06715 [AZP91052.1]
GT122 (1): CYD95_02615 [AZP90301.1]
CE9 (2): CYD95_09000 (NagA) [AZP91475.1]; CYD95_07855 (NagA) [AZP91266.1]
AA10 (1): CYD95_02535 [AZP90285.1]
CBM50 (2): CYD95_05440 [AZP90819.1]; CYD95_06920 [AZP91090.1]
CBM50+CBM50 (1): CYD95_05950 [AZP90918.1]
CBM50+GHnc (1): CYD95_06925 [AZP91091.1]